Organism: Escherichia coli W
Category: Metabolite Pathway / Metabolic
Propagated by homology from SMP0002101

Summary
Lipopolysaccharide (LPS) is a major component of outer membrane which is consisted of lipid A-core (oligosaccharide) on both inner and outer region and O-antigen (known as distal repeating unit with four sugars: N-acetylglucosamine, glucose, rhamnose and galactose). O-antigen is part of three domains of LPS, which is attached to lipid A-core; however, O-antigen and lipid A-core are synthesized separately. In this pathway, synthesis of three of O-antigen sugars is demonstrated. UDP-α-D-galactose is converted to UDP-D-Galacto-1,4-furanose by facilitation of UDP-galactopyranose mutase. dTTP glucose-1-phosphate is derivatized to dTDP-rhamnose. Fructose-6-phosphate gains an amino group, incorporates an acetate moiety and then acquires a nucleoside diphosphate resulting in UDP-N-acetyl-D-glucosamine.

Reactions among these elements
1. D-glucosamine 6-phosphate <=> Glucosamine-1P; enzyme: phosphoglucosamine mutase
2. α-D-Glucose 1-phosphate + Thymidine 5'-triphosphate + Hydrogen Ion => dTDP-D-glucose + diphosphate; enzyme:  dTDP-glucose pyrophosphorylase
3. dTDP-D-glucose => dTDP-4-dehydro-6-deoxy-D-glucose + Water; enzyme: dTDP-glucose 4,6-dehydratase
4. dTDP-4-dehydro-6-deoxy-D-glucose <=> dTDP-4-dehydro-β-L-rhamnose; enzyme: dTDP-4-dehydrorhamnose 3,5-epimerase
5. dTDP-4-dehydro-β-L-rhamnose + NADPH + Hydrogen Ion => dTDP-6-deoxy-L-mannose + NADP; enzyme: dTDP-4-Dehydrorhamnose reductase, dTDP-4-dehydrorhamnose reductase
6. dTDP-4-dehydro-β-L-rhamnose + NADH + Hydrogen Ion => NADP + TDP-Rhamnose; enzyme: dTDP-4-Dehydrorhamnose reductase, dTDP-4-dehydrorhamnose reductase
7. UDP-α-D-galactose <=> UDP-D-Galacto-1,4-furanose; enzyme: UDP-galactopyranose mutase

Proteins
UDP-galactopyranose mutase; dTDP-glucose 4,6-dehydratase; dTDP-4-dehydrorhamnose 3,5-epimerase; dTDP-4-dehydrorhamnose reductase; Glucosamine--fructose-6-phosphate aminotransferase [isomerizing]; Phosphoglucosamine mutase; Bifunctional protein glmU; Glucose-6-phosphate isomerase; Pgi

Genes in the diagram
glf, rmlA1, rfbB, rfbC, rfbD, glmS, glmM, glmU, pgi

Compounds and other labels in the diagram
Acetyl-CoA; Coenzyme A; D-glucosamine 6-phosphate; diphosphate; dTDP-4-dehydro-6-deoxy-D-glucose; dTDP-4-dehydro-β-L-rhamnose; dTDP-6-deoxy-L-mannose; dTDP-D-glucose; Glucosamine-1P; Hydrogen Ion; L-Glutamic acid; L-Glutamine; Lipopolysaccharide; N-Acetyl-glucosamine 1-phosphate; NAD; NADH; NADP; NADPH; TDP-Rhamnose; Thymidine 5'-triphosphate; UDP-D-Galacto-1,4-furanose; UDP-α-D-galactose; Uridine diphosphate-N-acetylglucosamine; Uridine triphosphate; Water; α-D-Glucose 1-phosphate; β-D-fructofuranose 6-phosphate; β-D-Glucose 6-phosphate

References
PMID 8576037, PMID 11448178, PMID 11573090, PMID 7517391, PMID 9097040, PMID 9278503, PMID 7559340, PMID 7517390, PMID 6395859, PMID 18334534, PMID 7686882, PMID 8244950, PMID 16738553, PMID 8407787, PMID 8083170

Pathway: O-Antigen Building Blocks Biosynthesis (SMP0503041)